Organism: Phyllostachys edulis
Source: MosobambooCyc enzyme list, placed on PMN pathways by enzyme name (computationally predicted pathway/genome database)

Reactions in order:
1. UDP-α-D-galactose + a 1,2-diacyl-sn-glycerol => a 1,2-diacyl-3-O-(β-D-galactopyranosyl)-sn-glycerol + UDP + H+ (EC 2.4.1.46)
   enzyme: monogalactosyldiacylglycerol synthase, encoded by PH02Gene05816, PH02Gene19951, PH02Gene35562, PH02Gene25260, PH02Gene18814
2. 2 1,2-diacyl-3-O-(β-D-galactopyranosyl)-sn-glycerol => a 1,2-diacyl-sn-glycerol + a 1,2-diacyl-3-O-[β-D-galactosyl-(1→6)-β-D-galactosyl]-sn-glycerol (EC 2.4.1.184)
   enzyme: beta-monogalactosyldiacylglycerol galactosyltransferase, encoded by PH02Gene46885, PH02Gene45176
3. a 1,2-diacyl-3-O-(β-D-galactopyranosyl)-sn-glycerol + a 1,2-diacyl-3-O-[β-D-galactosyl-(1→6)-β-D-galactosyl]-sn-glycerol => a trigalactosyldiacylglycerol + a 1,2-diacyl-sn-glycerol (EC 2.4.1.184)
   no enzyme is linked to this step in the database
4. a 1,2-diacyl-3-O-(β-D-galactopyranosyl)-sn-glycerol + a trigalactosyldiacylglycerol => a tetragalactosyldiacylglycerol + a 1,2-diacyl-sn-glycerol (EC 2.4.1.184)
   no enzyme is linked to this step in the database
5. UDP-α-D-galactose + a 1,2-diacyl-3-O-(β-D-galactopyranosyl)-sn-glycerol => an α,β-digalactosyldiacylglycerol + UDP + H+ (EC 2.4.1.241)
   enzyme: digalactosyldiacylglycerol synthase, encoded by PH02Gene00213, PH02Gene19821, PH02Gene11461, PH02Gene11463, PH02Gene50164, PH02Gene30686, PH02Gene03510, PH02Gene22693, PH02Gene22369, PH02Gene35055, PH02Gene45475
   follows step 1

Genes (18): PH02Gene05816, PH02Gene19951, PH02Gene35562, PH02Gene25260, PH02Gene18814, PH02Gene46885, PH02Gene45176, PH02Gene00213, PH02Gene19821, PH02Gene11461, PH02Gene11463, PH02Gene50164, PH02Gene30686, PH02Gene03510, PH02Gene22693, PH02Gene22369, PH02Gene35055, PH02Gene45475

This is the pathway galactolipid biosynthesis I

Identifier: PWY-401
Synonyms: galactosylglyceride biosynthesis I; glycosylglyceride biosynthesis
Pathway class: Glycolipid Biosynthesis
Evidence in the reference record: computational

Summary (from the reference record of this pathway):
General Info Phosphoglycerides (phospholipids) are major membrane lipids found in nature which have phosphate as their hydrophilic heads. In contrast, the plant plastid (including chloroplast) membrane only has phosphoglycerides as a minor constituent. Instead, glycosylglycerides (glycolipids) are the main membrane lipids, which have sugars as their hydrophilic heads. There are three important glycosylglycerides: monogalactosyldiacylglycerol (MGDG), digalactosyldiacylglycerol (DGDG), and sulfoquinovosyldiacylglycerol (SQDG, see sulfolipid biosynthesis). Both MGDG and DGDG have galactose as the sugar group and are also known as galactolipids. SQDG has sulfoquinovose as the sugar group and is thus known as sulfolipid. All these glycosylglycerides are synthesized within the chloroplast using diacylglycerol (DAG) as the substrate. In plants, DAG and DAG-derived glycosylglycerides are classified as either prokaryotic or eukaryotic. The prokaryotic pathway uses fatty acids synthesized de novo in plastids. Because of the substrate specificity of plastid acyltransferases, the DAG pool made from the prokaryotic pathway has 16-carbon fatty acids at the sn-2 position of glycerol backbone, and 18-carbon at the sn-1 position. The C18/C16 structure is similar to that of cyanobacteria glycerolipids and is called prokaryotic. In the eukaryotic pathway, fatty acids synthesized in plastids are exported to cytosol, and are used in endoplasmic reticulum for the synthesis of DAG. Because of the substrate specificity of ER isozyme acyltransferases, the DAG pool is highly enriched with 18-carbon fatty acids at sn-1 and sn-2 positions. The C18/C18 structure is only found in eukaryotic lipids, and is thus called eukaryotic. About this pathway In Arabidopsis, MGD1 and DGD1 are responsible for the bulk of MGDG and DGDG biosynthesis, respectively. MGD2, MGD3 and DGD2 are of conditional importance in glycolipid biosynthesis when the plants are under phosphate deprivation. In addition to MGDG and DGDG, under certain circumstances, plants can synthesize higher galactosylated forms of galactoglycerolipids by a galactolipid:galactolipid galactosyltransferase (GGGT). The GGGT activity is not detectable in plants under normal growth conditions. Since GGGT activity also generates a DAG molecule, by providing DAG, it is postulated to be involved in remodeling of MGDG or triacylglycerol biosynthesis in extreme conditions.
